Aminoacyl-tRNA synthetases in Aster yellows witches-broom phytoplasma AYWB

Genome GCF_000012225.1 (Mycoplasmota); 19 of 26 orthologous groups present.

- AlaS, Alanyl-tRNA synthetase (COG0013; EC 6.1.1.7): AYWB_RS01980 (WP_011412697.1, 864 aa)
- AsnS, Aspartyl/asparaginyl-tRNA synthetase (COG0017; EC 6.1.1.22): AYWB_RS03285 (WP_011412949.1, 503 aa)
- ArgS, Arginyl-tRNA synthetase (COG0018; EC 6.1.1.19): AYWB_RS01550 (WP_041639833.1, 557 aa)
- AspS, Aspartyl-tRNA synthetase (COG0173; EC 6.1.1.12): AYWB_RS02925 (WP_011412872.1, 576 aa)
- CysS, Cysteinyl-tRNA synthetase (COG0215; EC 6.1.1.16): AYWB_RS02855 (WP_011412858.1, 438 aa)
- GRS1, Glycyl-tRNA synthetase (COG0423; EC 6.1.1.14): AYWB_RS00515 (WP_011412393.1, 452 aa)
- HisS, Histidyl-tRNA synthetase (COG0124; EC 6.1.1.21): AYWB_RS02930 (WP_011412873.1, 427 aa)
- IleS, Isoleucyl-tRNA synthetase (COG0060; EC 6.1.1.5): AYWB_RS02620 (WP_011412814.1, 903 aa)
- LeuS, Leucyl-tRNA synthetase (COG0495; EC 6.1.1.4): AYWB_RS03205 (WP_011412934.1, 821 aa)
- LysU, Lysyl-tRNA synthetase (class II) (COG1190; EC 6.1.1.6): AYWB_RS00615 (WP_011412411.1, 496 aa)
- MetG, Methionyl-tRNA synthetase (COG0143; EC 6.1.1.10): AYWB_RS02395 (WP_011412769.1, 520 aa)
- PheS, Phenylalanyl-tRNA synthetase alpha subunit (COG0016; EC 6.1.1.20): AYWB_RS00635 (WP_011412416.1, 343 aa)
- PheT, Phenylalanyl-tRNA synthetase beta subunit (COG0072; EC 6.1.1.20): AYWB_RS00640 (WP_041639801.1, 822 aa)
- ProS, Prolyl-tRNA synthetase (COG0442; EC 6.1.1.15): AYWB_RS02310 (WP_011412755.1, 474 aa)
- SerS, Seryl-tRNA synthetase (COG0172; EC 6.1.1.11): AYWB_RS03105 (WP_011412910.1, 424 aa)
- TrpS, Tryptophanyl-tRNA synthetase (COG0180; EC 6.1.1.2): AYWB_RS01525 (WP_041640005.1, 334 aa)
- TyrS, Tyrosyl-tRNA synthetase (COG0162; EC 6.1.1.1): AYWB_RS01510 (WP_041639831.1, 413 aa)
- ThrS, Threonyl-tRNA synthetase (COG0441; EC 6.1.1.3): AYWB_RS00190 (WP_011412327.1, 67 aa), AYWB_RS03245 (WP_011412941.1, 641 aa)
- ValS, Valyl-tRNA synthetase (COG0525; EC 6.1.1.9): AYWB_RS00060 (WP_011412296.1, 876 aa)
Not found in this genome: GatA (COG0154), GatB (COG0064), GatC (COG0721), GlyS (COG0751), GlyQ (COG0752), LysS (COG1384), SepRS (COG2024)
